A KEGG organism pathway
Organism: Neophocaena asiaeorientalis asiaeorientalis (Yangtze finless porpoise) (Eukaryotes > Animals > Mammals > Artiodactyla)
The steps and any description are KEGG's general ones. This genome's genes are matched to them by orthology.

[Interactions and regulation (reference wiring, genes placed by orthology)]
* CRH activates CRHR1/CRHR2.
* CRHR1/CRHR2 activates 112402955 [GNAS]/112402987 [GNAS].
* 112402955 [GNAS]/112402987 [GNAS] activates ADCY1 group (ADCY1, ADCY2, ADCY3, ADCY4, ADCY5, ADCY6, ADCY7, ADCY8, ADCY9).
* ADCY1 group activates 3',5'-Cyclic AMP.
* 3',5'-Cyclic AMP activates PRKACA/PRKACB.
* PRKACA/PRKACB activates CACNA1C group (CACNA1C, CACNA1D, CACNA1F, CACNA1S).
* PRKACA/PRKACB activates RAP1A/RAP1B/112407608 [RAP1B] and CREB1 group (CREB1, ATF2, ATF4, CREB3L2, CREB3L3, CREB3L4, CREB3L1, CREB3, CREB5, ATF6B) by phosphorylation.
* RAP1A/RAP1B/112407608 [RAP1B] activates BRAF.
* BRAF activates MAP2K1/MAP2K2 by phosphorylation.
* MAP2K1/MAP2K2 activates MAPK3/MAPK1 by phosphorylation.
* MAPK3/MAPK1 activates NR4A1 by phosphorylation.
* NR4A1 induces expression of POMC.
* CREB1 group induces expression of POMC.
* The complex of MEN1 + ASH2L group (ASH2L, RBBP5, WDR5, WDR5B, KMT2A, KMT2D) induces expression of CDKN2C, CDKN2B, 112415059 [CDKN2A] and CDKN1B.
* 112415059 [CDKN2A] inhibits the complex of CCND1 + CDK4/CDK6.
* The complex of CCND1 + CDK4/CDK6 phosphorylates RB1.
* RB1 has lost its interaction with E2F1/E2F2/E2F3.
* CDKN2B inhibits the complex of CCND1 + CDK4/CDK6.
* CDKN2C inhibits the complex of CCND1 + CDK4/CDK6.
* CDKN1B inhibits the complex of CDK2 + CCNE1/CCNE2.
* The complex of CDK2 + CCNE1/CCNE2 phosphorylates RB1.
* RASD1 has lost its interaction with GNAI2/GNAI1/GNAI3.
* GNAI2/GNAI1/GNAI3 inhibits ADCY1 group.
* Calcium cation activates CAMK2A group (CAMK2A, CAMK2G, CAMK2D, CAMK2B).
* CAMK2A group activates RAP1A/RAP1B/112407608 [RAP1B].
* 2,3,7,8-Tetrachlorodibenzodioxin binds the complex of AHR + AIPL1/AIP.
* The complex of AHR + ARNT induces expression of CDKN1B.
* CDKN1A inhibits the complex of CDK2 + CCNE1/CCNE2.
* USP8 activates EGFR.
* EGFR indirectly activates MAPK3/MAPK1.
* POMC activates the complex of MRAP + MC2R.
* AGT activates AGTR1.
* AGTR1 activates GNA11/112395611 [GNAQ].
* GNA11/112395611 [GNAQ] activates PLCB2 group (PLCB2, PLCB3, PLCB1, PLCB4).
* PLCB2 group activates D-myo-Inositol 1,4,5-trisphosphate.
* D-myo-Inositol 1,4,5-trisphosphate activates ITPR1/ITPR2/ITPR3.
* MC2R activates 112402955 [GNAS]/112402987 [GNAS].
* PRKACA/PRKACB inhibits KCNK2.
* PRKACA/PRKACB activates NR5A1, NR4A1, SP1, PBX1 and CREB1 group.
* NR5A1 induces expression of 112397123 [CYP11B1], CYP17A1, STAR and NCEH1.
* CREB1 group induces expression of STAR, 112397123 [CYP11B1], CYP17A1 and NCEH1.
* PBX1 induces expression of 112397123 [CYP11B1], CYP17A1, STAR and NCEH1.
* SP1 induces expression of 112397123 [CYP11B1], CYP17A1, STAR and NCEH1.
* NR4A1 induces expression of 112397123 [CYP11B1], CYP17A1, STAR and NCEH1.
* Calcium cation inhibits KCNK2.
* WNT2 group (WNT2, WNT2B, WNT3, WNT3A, WNT4, WNT5B, WNT5A, WNT6, WNT7B, WNT7A, WNT8B, WNT8A, WNT9B, WNT9A, WNT10B, WNT10A, WNT11, WNT16, WNT1) activates FZD7 group (FZD7, FZD1, FZD2, FZD3, FZD4, FZD5, FZD6, FZD9, FZD10, 112413704 [FZD5_8]).
* FZD7 group activates DVL2/DVL1/DVL3.
* DVL2/DVL1/DVL3 inhibits GSK3B.
* GSK3B inhibits the complex of APC2/APC + AXIN1/AXIN2 + CTNNB1 by phosphorylation.
* The complex of APC2/APC + AXIN1/AXIN2 + CTNNB1 activates TCF7 group (TCF7, TCF7L1, TCF7L2, LEF1).

[Genes]
* 112413050: 3beta-hydroxy-Delta5-steroid dehydrogenase / steroid Delta-isomerase [K00070; EC 1.1.1.145, 5.3.3.1]
* WNT2 (112408222): protein Wnt-2 [K00182]
* WNT2B (112413029): protein Wnt-2b isoform X1 [K00182]
* WNT3 (112410477): proto-oncogene Wnt-3 [K00312]
* WNT3A (112413363): protein Wnt-3a [K00312]
* WNT4 (112414265): protein Wnt-4 isoform X1 [K00408]
* WNT5B (112391774): protein Wnt-5b [K00444]
* WNT5A (112400593): protein Wnt-5a isoform X1 [K00444]
* WNT6 (112411853): protein Wnt-6 [K00445]
* 112397123: steroid 11beta-monooxygenase [K00497; EC 1.14.15.4]
* CYP11A1 (112410931): cholesterol monooxygenase (side-chain-cleaving) [K00498; EC 1.14.15.6]
* CYP17A1 (112393002): steroid 17alpha-monooxygenase / 17alpha-hydroxyprogesterone deacetylase [K00512; EC 1.14.14.19, 1.14.14.32]
* CYP21A2 (112395389): steroid 21-monooxygenase [K00513; EC 1.14.14.16]
* WNT7B (112394578): protein Wnt-7b isoform X1 [K00572]
* WNT7A (112411995): protein Wnt-7a [K00572]
* WNT8B (112392982): protein Wnt-8b [K00714]
* WNT8A (112404476): protein Wnt-8a [K00714]
* WNT9B (112410284): protein Wnt-9b [K01064]
* WNT9A (112413204): protein Wnt-9a [K01064]
* WNT10B (112394239): protein Wnt-10b [K01357]
* WNT10A (112411902): protein Wnt-10a [K01357]
* WNT11 (112408006): protein Wnt-11 isoform X1 [K01384]
* WNT16 (112408236): protein Wnt-16 [K01558]
* FH (112396687): fumarate hydratase, mitochondrial [K01679; EC 4.2.1.2]
* APC2 (112396302): adenomatous polyposis coli protein 2 [K02085]
* APC (112398645): adenomatous polyposis coli protein isoform X1 [K02085]
* CDK4 (112394295): cyclin-dependent kinase 4 isoform X1 [K02089; EC 2.7.11.22]
* CDK6 (112414528): cyclin-dependent kinase 6 [K02091; EC 2.7.11.22]
* CTNNB1 (112405503): catenin beta-1 [K02105]
* AXIN1 (112409352): axin-1 isoform X1 [K02157]
* CDK2 (112394072): cyclin-dependent kinase 2 isoform X1 [K02206; EC 2.7.11.22]
* FZD2 (112410297): frizzled-2 [K02235]
* FZD3 (112414984): frizzled-3 [K02329]
* DVL2 (112390405): segment polarity protein dishevelled homolog DVL-2 isoform X1 [K02353]
* DVL1 (112409865): segment polarity protein dishevelled homolog DVL-1 [K02353]
* DVL3 (112415175): segment polarity protein dishevelled homolog DVL-3 isoform X1 [K02353]
* FZD4 (112412116): frizzled-4 [K02354]
* FZD5 (112395239): frizzled-5 [K02375]
* 112413704: LOW QUALITY PROTEIN: frizzled-8-like [K02375]
* FZD6 (112399709): frizzled-6 [K02376]
* FZD7 (112407859): frizzled-7 [K02432]
* FZD1 (112413270): frizzled-1 [K02432]
* TCF7 (112399678): transcription factor 7 isoform X1 [K02620]
* FZD9 (112401141): frizzled-9 [K02842]
* FZD10 (112408809): frizzled-10 [K02842]
* GSK3B (112415982): glycogen synthase kinase-3 beta isoform X1 [K03083; EC 2.7.11.26]
* WNT1 (112394416): proto-oncogene Wnt-1 [K03209]
* AGTR1 (112415934): type-1 angiotensin II receptor [K04166]
* MC2R (112412298): adrenocorticotropic hormone receptor [K04200]
* PRKACA (112414741): cAMP-dependent protein kinase catalytic subunit alpha [K04345; EC 2.7.11.11]
* PRKACB (112415075): cAMP-dependent protein kinase catalytic subunit beta isoform X1 [K04345; EC 2.7.11.11]
* RAP1A (112413011): ras-related protein Rap-1A isoform X1 [K04353]
* EGFR (112412693): epidermal growth factor receptor isoform X1 [K04361; EC 2.7.10.1]
* BRAF (112398096): serine/threonine-protein kinase B-raf isoform X1 [K04365; EC 2.7.11.1]
* MAP2K1 (112393112): dual specificity mitogen-activated protein kinase kinase 1 [K04368; EC 2.7.12.2]
* MAP2K2 (112400165): dual specificity mitogen-activated protein kinase kinase 2 [K04369; EC 2.7.12.2]
* MAPK3 (112399342): mitogen-activated protein kinase 3 [K04371; EC 2.7.11.24]
* MAPK1 (112412232): mitogen-activated protein kinase 1 [K04371; EC 2.7.11.24]
* ATF4 (112394733): cyclic AMP-dependent transcription factor ATF-4 [K04374]
* AXIN2 (112410145): axin-2 [K04385]
* ATF2 (112391502): cyclic AMP-dependent transcription factor ATF-2 isoform X1 [K04450]
* NR4A1 (112394274): nuclear receptor subfamily 4 group A member 1 [K04465]
* TCF7L1 (112399043): transcription factor 7-like 1 isoform X1 [K04490]
* TCF7L2 (112406953): transcription factor 7-like 2 isoform X1 [K04491]
* LEF1 (112397669): lymphoid enhancer-binding factor 1 isoform X1 [K04492]
* CCND1 (112402178): G1/S-specific cyclin-D1 [K04503]
* CAMK2A (112391103): calcium/calmodulin-dependent protein kinase type II subunit alpha [K04515; EC 2.7.11.17]
* CAMK2G (112396793): calcium/calmodulin-dependent protein kinase type II subunit gamma isoform X1 [K04515; EC 2.7.11.17]
* CAMK2D (112400110): calcium/calmodulin-dependent protein kinase type II subunit delta [K04515; EC 2.7.11.17]
* CAMK2B (112401050): calcium/calmodulin-dependent protein kinase type II subunit beta [K04515; EC 2.7.11.17]
* CRHR1 (112410282): corticotropin-releasing factor receptor 1 [K04578]
* CRHR2 (112406292): corticotropin-releasing factor receptor 2 isoform X1 [K04579]
* GNAI2 (112394627): guanine nucleotide-binding protein G(i) subunit alpha-2 [K04630]
* GNAI1 (112395048): guanine nucleotide-binding protein G(i) subunit alpha-1 [K04630]
* GNAI3 (112397853): guanine nucleotide-binding protein G(k) subunit alpha [K04630]
* 112402955: guanine nucleotide-binding protein G(s) subunit alpha isoforms XLas-like [K04632]
* 112402987: neuroendocrine secretory protein 55-like [K04632]
* 112395611: guanine nucleotide-binding protein G(q) subunit alpha [K04634]
* GNA11 (112396330): guanine nucleotide-binding protein subunit alpha-11 [K04635]
* SP1 (112394040): transcription factor Sp1 [K04684]
* CDKN2B (112415058): cyclin-dependent kinase 4 inhibitor B [K04685]
* CACNA1C (112391637): voltage-dependent L-type calcium channel subunit alpha-1C isoform X1 [K04850]
* CACNA1D (112400535): voltage-dependent L-type calcium channel subunit alpha-1D isoform X1 [K04851]
* CACNA1F (112399841): voltage-dependent L-type calcium channel subunit alpha-1F [K04853]
* CACNA1G (112398916): voltage-dependent calcium channel T type alpha-1G [K04854]
* CACNA1H (112409448): voltage-dependent calcium channel T type alpha-1H [K04855]
* CACNA1I (112394623): voltage-dependent calcium channel T type alpha-1I [K04856]
* CACNA1S (112402631): voltage-dependent L-type calcium channel subunit alpha-1S [K04857]
* KCNA4 (112412909): potassium voltage-gated channel Shaker-related subfamily A member 4 [K04877]
* KCNK2 (112403536): potassium channel subfamily K member 2 [K04913]
* KCNK3 (112412763): potassium channel subfamily K member 3 [K04914]
* ITPR1 (112400978): inositol 1,4,5-trisphosphate receptor type 1 isoform X1 [K04958]
* ITPR2 (112391770): inositol 1,4,5-trisphosphate receptor type 2 isoform X1 [K04959]
* ITPR3 (112414026): inositol 1,4,5-trisphosphate receptor type 3 [K04960]
* POMC (112412792): proopiomelanocortin [K05228]
* CRH (112398226): corticotropin-releasing hormone [K05256]
* PLCB2 (112391181): 1-phosphatidylinositol 4,5-bisphosphate phosphodiesterase beta-2 isoform X1 [K05858; EC 3.1.4.11]
* PLCB3 (112402291): 1-phosphatidylinositol 4,5-bisphosphate phosphodiesterase beta-3 [K05858; EC 3.1.4.11]
* PLCB1 (112412530): 1-phosphatidylinositol 4,5-bisphosphate phosphodiesterase beta-1 [K05858; EC 3.1.4.11]
* PLCB4 (112412538): 1-phosphatidylinositol 4,5-bisphosphate phosphodiesterase beta-4 [K05858; EC 3.1.4.11]
* CREB1 (112395221): cyclic AMP-responsive element-binding protein 1 isoform X1 [K05870]
* RB1 (112406557): retinoblastoma-associated protein [K06618]
* E2F3 (112396632): transcription factor E2F3 [K06620]
* 112415059: cyclin-dependent kinase inhibitor 2A-like [K06621]
* CDKN2C (112395820): cyclin-dependent kinase inhibitor 2C [K06622]
* CDKN1B (112391736): cyclin-dependent kinase inhibitor 1B [K06624]
* CDKN1A (112414074): cyclin-dependent kinase inhibitor 1 [K06625]
* CCNE1 (112392336): G1/S-specific cyclin-E1 [K06626]
* CCNE2 (112407307): G1/S-specific cyclin-E2 [K06626]
* RAP1B (112393952): LOW QUALITY PROTEIN: ras-related protein Rap-1b [K07836]
* 112407608: ras-related protein Rap-1b-like [K07836]
* RASD1 (112404865): RAS, dexamethasone-induced Ras-related protein 1 [K07843]
* ADCY1 (112400149): adenylate cyclase type 1 [K08041; EC 4.6.1.1]
* ADCY2 (112404518): adenylate cyclase type 2 [K08042; EC 4.6.1.1]
* ADCY3 (112412774): adenylate cyclase type 3 isoform X1 [K08043; EC 4.6.1.1]
* ADCY4 (112405010): adenylate cyclase type 4 isoform X1 [K08044; EC 4.6.1.1]
* ADCY5 (112407274): LOW QUALITY PROTEIN: adenylate cyclase type 5 [K08045; EC 4.6.1.1]
* ADCY6 (112394265): adenylate cyclase type 6 [K08046; EC 4.6.1.1]
* ADCY7 (112401228): adenylate cyclase type 7 isoform X1 [K08047; EC 4.6.1.1]
* ADCY8 (112397114): adenylate cyclase type 8 [K08048; EC 4.6.1.1]
* ADCY9 (112409457): adenylate cyclase type 9 [K08049; EC 4.6.1.1]
* NR5A1 (112411437): steroidogenic factor 1 [K08560]
* CREB5 (112406282): cyclic AMP-responsive element-binding protein 5 [K09047]
* CREB3L2 (112397455): cyclic AMP-responsive element-binding protein 3-like protein 2 [K09048]
* CREB3L3 (112400124): cyclic AMP-responsive element-binding protein 3-like protein 3 [K09048]
* CREB3L4 (112401787): cyclic AMP-responsive element-binding protein 3-like protein 4 isoform X1 [K09048]
* CREB3L1 (112402296): cyclic AMP-responsive element-binding protein 3-like protein 1 [K09048]
* CREB3 (112411704): cyclic AMP-responsive element-binding protein 3 [K09048]
* ATF6B (112395436): cyclic AMP-dependent transcription factor ATF-6 beta [K09049]
* AHR (112414536): aryl hydrocarbon receptor [K09093]
* ARNT (112411615): aryl hydrocarbon receptor nuclear translocator isoform X1 [K09097]
* KMT2A (112403956): histone-lysine N-methyltransferase 2A [K09186; EC 2.1.1.354]
* KMT2D (112394312): histone-lysine N-methyltransferase 2D [K09187; EC 2.1.1.354]
* PBX1 (112397716): pre-B-cell leukemia transcription factor 1 isoform X1 [K09355]
* E2F2 (112414298): transcription factor E2F2 isoform X1 [K09389]
* AGT (112413621): angiotensinogen [K09821]
* USP8 (112411022): ubiquitin carboxyl-terminal hydrolase 8 [K11839; EC 3.4.19.12]
* LDLR (112400246): low-density lipoprotein receptor [K12473]
* PDE11A (112391535): dual 3',5'-cyclic-AMP and -GMP phosphodiesterase 11A [K13298; EC 3.1.4.17, 3.1.4.35]
* SCARB1 (112408838): scavenger receptor class B member 1 isoform X1 [K13885]
* NCEH1 (112396903): neutral cholesterol ester hydrolase 1 [K14349; EC 3.1.1.-]
* RBBP5 (112403518): COMPASS component SWD1 [K14961]
* WDR5 (112411358): COMPASS component SWD3 [K14963]
* WDR5B (112416036): COMPASS component SWD3 [K14963]
* ASH2L (112413141): Set1/Ash2 histone methyltransferase complex subunit ASH2 [K14964]
* MEN1 (112402408): menin [K14970]
* ORAI1 (112408750): calcium release-activated calcium channel protein 1 [K16056]
* STAR (112413142): steroidogenic acute regulatory protein, mitochondrial [K16931]
* E2F1 (112398484): transcription factor E2F1 [K17454]
* AIPL1 (112394383): AH receptor-interacting protein [K17767]
* AIP (112402515): AH receptor-interacting protein [K17767]
* PDE8B (112391421): high affinity cAMP-specific and IBMX-insensitive 3',5'-cyclic phosphodiesterase 8B [K18437; EC 3.1.4.53]
* PDE8A (112414160): high affinity cAMP-specific and IBMX-insensitive 3',5'-cyclic phosphodiesterase 8A isoform X1 [K18437; EC 3.1.4.53]
* MRAP (112408621): melanocortin-2 receptor accessory protein [K22398]
* ARMC5 (112399252): armadillo repeat-containing protein 5 [K22499]

This pathway is Cushing syndrome - Neophocaena asiaeorientalis asiaeorientalis (Yangtze finless porpoise).
KEGG pathway nasi04934
Class: Human Diseases > Endocrine and metabolic disease
